L-proline biosynthesis in Leucobacter denitrificans

Class: Amino-acid biosynthesis. Proteins placed by automatic annotation (unreviewed entries).

Sub-pathway: L-glutamate 5-semialdehyde from L-glutamate
Step 1 of 2: glutamate 5-kinase (EC 2.7.2.11). Genes: proB (H9L06_02740, A0A7G9S600)
  L-glutamate + ATP = L-glutamyl 5-phosphate + ADP [RHEA:14877]
Step 2 of 2: glutamate-5-semialdehyde dehydrogenase (EC 1.2.1.41). Genes: proA (H9L06_02735, A0A7G9S5Z9)
  L-glutamate 5-semialdehyde + phosphate + NADP(+) = L-glutamyl 5-phosphate + NADPH + H(+) [RHEA:19541]

Sub-pathway: L-proline from L-glutamate 5-semialdehyde
Step 1 of 1: pyrroline-5-carboxylate reductase (EC 1.5.1.2). Genes: proC (H9L06_08725, A0A7G9S822)
  L-proline + NADP(+) = (S)-1-pyrroline-5-carboxylate + NADPH + 2 H(+) [RHEA:14109]
  L-proline + NAD(+) = (S)-1-pyrroline-5-carboxylate + NADH + 2 H(+) [RHEA:14105]
